MapMan bin: Photosynthesis > photophosphorylation > chlororespiration > NADH dehydrogenase-like (NDH) complex > lumen subcomplex L > component PnsL4
Species: Solanum lycopersicum
Database: MapMan bin assignment (MapMan store resource 539)
Identifier: 1.1.8.1.4.4
Parent bin: Photosynthesis > photophosphorylation > chlororespiration > NADH dehydrogenase-like (NDH) complex > lumen subcomplex L

Genes assigned to this bin (1):
- Solyc04g054520
